Aminobenzoate degradation - Halomonas campaniensis
KEGG pathway hcs00627
Organism: Halomonas campaniensis (Prokaryotes > Bacteria > other Gammaproteobacteria > Halomonas)
Projected from a reference pathway through KEGG orthologs, so not all of it need apply to this organism.
Class: Metabolism > Xenobiotics biodegradation and metabolism

Anthranilate degradation, anthranilate => catechol (module M00637, complete in this genome):
Step 1: Anthranilate => Catechol. Anthranilate + Oxygen + NADH + H+ <=> Catechol + Ammonia + CO2 + NAD+ (R00823, EC 1.14.12.1). Catalysed by anthranilate 1,2-dioxygenase (deaminating, decarboxylating) large subunit: FF32_05705; anthranilate 1,2-dioxygenase (deaminating, decarboxylating) small subunit: FF32_05700; anthranilate 1,2-dioxygenase reductase component: antC (FF32_05695). Alternatively: Anthranilate + Oxygen + NADPH + H+ <=> Catechol + Ammonia + CO2 + NADP+ (R00825, EC 1.14.12.1). Catalysed by anthranilate 1,2-dioxygenase (deaminating, decarboxylating) large subunit: FF32_05705; anthranilate 1,2-dioxygenase (deaminating, decarboxylating) small subunit: FF32_05700; anthranilate 1,2-dioxygenase reductase component: antC.

Further reactions:
  Benzoyl phosphate => Benzoate. Benzoyl phosphate + H2O <=> Benzoate + Orthophosphate (R01421, EC 3.6.1.7). Catalysed by acylphosphatase: FF32_15345.
  Phenol => 4-Hydroxybenzoate. 4-Hydroxybenzoate <=> Phenol + CO2 (R01238, EC 4.1.1.61). Catalysed by flavin prenyltransferase: FF32_13600.
  Crotonoyl-CoA => (S)-3-Hydroxybutanoyl-CoA. (S)-3-Hydroxybutanoyl-CoA <=> Crotonoyl-CoA + H2O (R03026, EC 4.2.1.17). Catalysed by enoyl-CoA hydratase: FF32_04550.
  Benzamide => Benzoate. Benzamide + H2O <=> Benzoate + Ammonia (R05590, EC 3.5.1.4). Catalysed by amidase: amiE (FF32_13865), FF32_18075.
  3-Hydroxy-5-oxohexanoate => 3-Hydroxy-5-oxohexanoyl-CoA. 3-Hydroxy-5-oxohexanoate + Acetyl-CoA <=> 3-Hydroxy-5-oxohexanoyl-CoA + Acetate (R07832, EC 2.8.3.8). Catalysed by acetate CoA/acetoacetate CoA-transferase alpha subunit: FF32_07610.

Modules complete in this genome:
  Anthranilate degradation, anthranilate => catechol (M00637)
